LPS core biosynthesis in Labilibaculum antarcticum

Class: Bacterial outer membrane biogenesis. Proteins placed by automatic annotation (unreviewed entries).

Member: lipid IVA 3-deoxy-D-manno-octulosonic acid transferase (EC 2.4.99.12). Genes: ALGA_1965 (A0A1Y1CJ19)
  lipid IVA (E. coli) + CMP-3-deoxy-beta-D-manno-octulosonate = alpha-Kdo-(2->6)-lipid IVA (E. coli) + CMP + H(+) [RHEA:28066]
